Prephenate biosynthesis in Amycolatopsis lurida NRRL 2430

Class: Metabolic intermediate biosynthesis. Proteins placed by automatic annotation (unreviewed entries).

Other members. Genes: BB31_19880 (A0A2P2FRW2)
